Organism: Solanum lycopersicum
Source: MapMan bin assignment (PLAZA 5.0)

CHD1-type factor (1):
- LOC101252967 (protein CHROMATIN REMODELING 5)

CHD3-type factor (3):
LOC101248171, LOC101268002, LOC101263831

MapMan bin: Chromatin organisation > nucleosome remodeling > CHD chromatin remodeling activities
Identifier: 12.4.7
Parent bin: Chromatin organisation > nucleosome remodeling
Child terms with annotated genes: Chromatin organisation > nucleosome remodeling > CHD chromatin remodeling activities > CHD1-type chromatin remodeling factor (CHR5) (1); Chromatin organisation > nucleosome remodeling > CHD chromatin remodeling activities > CHD3-type chromatin remodeling factor (PKL/PKR) (3)
